Organism: Methylomonas koyamae. Proteins placed by automatic annotation (unreviewed entries).

Sub-pathway: GMP from XMP (L-Gln route)
Step 1 of 1: GMP synthase (glutamine-hydrolyzing) (EC 6.3.5.2). Genes: guaA (A1355_02170, A0A177NWP8)
  XMP + L-glutamine + ATP + H2O = GMP + L-glutamate + AMP + diphosphate + 2 H(+) [RHEA:11680]

Pathway: GMP biosynthesis (purine metabolism) in Methylomonas koyamae.
